# Nicotinate and nicotinamide metabolism - Dickeya aquatica
KEGG pathway daq00760
Organism: Dickeya aquatica (Prokaryotes > Bacteria > Enterobacteria > Dickeya)
Genes are placed on KEGG's reference pathway by orthology. The organism may not use every step.
Class: Metabolism > Metabolism of cofactors and vitamins

[NAD biosynthesis, aspartate => quinolinate => NAD (module M00115, complete in this genome)]
(1) L-Aspartate => Iminoaspartate. L-Aspartate + Oxygen <=> Iminoaspartate + Hydrogen peroxide (R00481, EC 1.4.3.16). Catalysed by L-aspartate oxidase: nadB (DAQ1742_01044).
(2) Iminoaspartate => Quinolinate. Quinolinate + 2 H2O + Orthophosphate <=> Iminoaspartate + Glycerone phosphate (R04292, EC 2.5.1.72). Catalysed by quinolinate synthase: nadA (DAQ1742_02963).
(3) Quinolinate => Nicotinate D-ribonucleotide. Nicotinate D-ribonucleotide + Diphosphate + CO2 <=> Quinolinate + 5-Phospho-alpha-D-ribose 1-diphosphate (R03348, EC 2.4.2.19). Catalysed by nicotinate-nucleotide pyrophosphorylase (carboxylating): nadC (DAQ1742_03800).
(4) Nicotinate D-ribonucleotide <=> Deamino-NAD+. ATP + Nicotinate D-ribonucleotide <=> Diphosphate + Deamino-NAD+ (R03005, EC 2.7.7.1, 2.7.7.18). Catalysed by nicotinate-nucleotide adenylyltransferase: nadD (DAQ1742_03046); HTH-type transcriptional regulator, transcriptional repressor of NAD biosynthesis genes: nadR (DAQ1742_00556).
(5) Deamino-NAD+ => NAD+. ATP + Deamino-NAD+ + Ammonia <=> AMP + Diphosphate + NAD+ (R00189, EC 6.3.1.5). Catalysed by NAD+ synthase: nadE (DAQ1742_02468).

[Further reactions]
  Succinate semialdehyde => Succinate. Succinate semialdehyde + NAD+ + H2O <=> Succinate + NADH + H+ (R00713, EC 1.2.1.16). Catalysed by succinate-semialdehyde dehydrogenase / glutarate-semialdehyde dehydrogenase: DAQ1742_02509.
  Succinate semialdehyde => Succinate. Succinate semialdehyde + NADP+ + H2O <=> Succinate + NADPH + H+ (R00714, EC 1.2.1.16, 1.2.1.79). Catalysed by succinate-semialdehyde dehydrogenase / glutarate-semialdehyde dehydrogenase: DAQ1742_02509.
  Nicotinate D-ribonucleotide <=> Nicotinate. Nicotinate D-ribonucleotide + Diphosphate + ADP + Orthophosphate <=> Nicotinate + 5-Phospho-alpha-D-ribose 1-diphosphate + ATP + H2O + H+ (R01724, EC 6.3.4.21). Catalysed by nicotinate phosphoribosyltransferase: pncB (DAQ1742_02787).
  Nicotinate D-ribonucleotide => Nicotinate D-ribonucleoside. Nicotinate D-ribonucleotide + H2O <=> Nicotinate D-ribonucleoside + Orthophosphate (R03346, EC 3.1.3.5). Catalysed by 5'-nucleotidase / UDP-sugar diphosphatase: ushA (DAQ1742_03125).
  Nicotinate D-ribonucleoside <=> Nicotinate. Nicotinate D-ribonucleoside + Orthophosphate <=> Nicotinate + alpha-D-Ribose 1-phosphate + H+ (R02295, EC 2.4.2.1). Catalysed by purine-nucleoside phosphorylase: deoD (DAQ1742_00719).
  Deamino-NAD+ => Nicotinate D-ribonucleotide. Deamino-NAD+ + H2O <=> AMP + Nicotinate D-ribonucleotide (R03004, EC 3.6.1.22, 3.6.1.9). Catalysed by NAD+ diphosphatase: nudC (DAQ1742_00307); nucleoside triphosphate diphosphatase: mazG (DAQ1742_03550).
  Nicotinamide => Nicotinate. Nicotinamide + H2O <=> Nicotinate + Ammonia (R01268, EC 3.5.1.19). Catalysed by nicotinamidase/pyrazinamidase: pncA (DAQ1742_02272).
  NAD+ => Nicotinamide D-ribonucleotide. NAD+ + H2O <=> AMP + Nicotinamide D-ribonucleotide (R00103, EC 3.6.1.22, 3.6.1.9). Catalysed by NAD+ diphosphatase: nudC; nucleoside triphosphate diphosphatase: mazG.
  Nicotinamide D-ribonucleotide <=> NAD+. ATP + Nicotinamide D-ribonucleotide <=> Diphosphate + NAD+ (R00137, EC 2.7.7.1, 2.7.7.18). Catalysed by nicotinate-nucleotide adenylyltransferase: nadD; HTH-type transcriptional regulator, transcriptional repressor of NAD biosynthesis genes: nadR.
  NAD+ => NADP+. ATP + NAD+ <=> ADP + NADP+ (R00104, EC 2.7.1.23). Catalysed by NAD+ kinase: nadK (DAQ1742_00841).
  NAD+ <=> NADP+. NADPH + NAD+ <=> NADP+ + NADH (R00112, EC 1.6.1.1). Catalysed by NAD(P) transhydrogenase: sthA (DAQ1742_04284).
  NAD+ => Nicotinamide. NAD+ + Histone N6-acetyl-L-lysine + H2O <=> Nicotinamide + Histone-L-lysine + O-Acetyl-ADP-ribose + H+ (R10633, EC 2.3.1.286). Catalysed by NAD-dependent protein deacetylase/lipoamidase: cobB (DAQ1742_02807).
  NAD+ => Nicotinamide. NAD+ + Protein N6-acetyl-L-lysine + H2O <=> Nicotinamide + Protein lysine + O-Acetyl-ADP-ribose + H+ (R10634, EC 2.3.1.286). Catalysed by NAD-dependent protein deacetylase/lipoamidase: cobB.
  NAD+ <=> NADP+. NADPH + NAD+ + H+ <=> NADP+ + NADH + H+ (R13176, EC 7.1.1.1). Catalysed by proton-translocating NAD(P)+ transhydrogenase subunit alpha: pntA (DAQ1742_02147); proton-translocating NAD(P)+ transhydrogenase subunit beta: pntB (DAQ1742_02148).
  Nicotinamide D-ribonucleotide => Nicotinate D-ribonucleotide. Nicotinamide D-ribonucleotide + H2O <=> Nicotinate D-ribonucleotide + Ammonia (R02322, EC 3.5.1.42). Catalysed by nicotinamide-nucleotide amidase: pncC (DAQ1742_00948).
  Nicotinamide D-ribonucleotide => Nicotinamide-beta-riboside. Nicotinamide D-ribonucleotide + H2O <=> Nicotinamide-beta-riboside + Orthophosphate (R02323, EC 3.1.3.5). Catalysed by 5'-nucleotidase / UDP-sugar diphosphatase: ushA.
  Nicotinamide-beta-riboside <=> Nicotinamide. Nicotinamide-beta-riboside + Orthophosphate <=> Nicotinamide + alpha-D-Ribose 1-phosphate (R02294, EC 2.4.2.1). Catalysed by purine-nucleoside phosphorylase: deoD.
  Nicotinamide-beta-riboside => Nicotinamide D-ribonucleotide. ATP + Nicotinamide-beta-riboside <=> ADP + Nicotinamide D-ribonucleotide (R02324, EC 2.7.1.22). Catalysed by HTH-type transcriptional regulator, transcriptional repressor of NAD biosynthesis genes: nadR.

[Compounds on the reference map, across all species]
NAD+; NADP+; Pyruvate; Succinate; L-Aspartate; Glycerone phosphate; Fumarate; Nicotinamide; Propanoate; Succinate semialdehyde; Nicotinate; 4-Aminobutanoate; Nicotinamide D-ribonucleotide; Nicotine; Deamino-NAD+; 2,3-Dimethylmaleate; 6-Hydroxynicotinate; (S)-6-Hydroxynicotine; 2,5-Dihydroxypyridine; Nicotinate D-ribonucleotide; 6-Hydroxypseudooxynicotine; Maleic acid; Maleamate; Methylitaconate; 1-Methylnicotinamide; 2-Methyleneglutarate; (R)-6-Hydroxynicotine; 2,6-Dihydroxypyridine; Nicotinamide-beta-riboside; 2,3,6-Trihydroxypyridine; (2R,3S)-2,3-Dimethylmalate; Quinolinate; 6-Oxo-1,4,5,6-tetrahydronicotinate; Nicotinurate; Iminoaspartate; Nicotinate D-ribonucleoside; N1-Methyl-2-pyridone-5-carboxamide; N1-Methyl-4-pyridone-5-carboxamide; 1-Methylpyrrolinium; 2,6-Dihydroxynicotinate; 2,6-Dihydroxypseudooxynicotine; 4-Methylaminobutyrate; 2,6-Dihydroxy-N-methylmyosmine; Blue pigment; 2-Formylglutarate; (R)-Nicotine; (S)-2-(Hydroxymethyl)glutarate; N-Formylmaleamic acid; 4-Oxo-1-(3-pyridyl)-1-butanone; 3-Succinoylpyridine; 6-Hydroxy-3-succinoylpyridine; Pseudooxynicotine; 3,3'-Bipyridine-2,2',5,5',6,6'-hexol; N-Methylmyosmine; 5-(6-Hydroxypyridin-3-yl)-1-methyl-3,4-dihydro-2H-pyrrol-1-ium

[Modules complete in this genome]
  NAD biosynthesis, aspartate => quinolinate => NAD (M00115)

[Related pathways]
  Citrate cycle (TCA cycle); Alanine, aspartate and glutamate metabolism; Tryptophan metabolism; Pyruvate metabolism; C5-Branched dibasic acid metabolism
